Organism: Brassica rapa
Source: MapMan bin assignment (PLAZA 5.0)

Genes assigned to this bin (5):
BraA01t03472Z, BraA03t13372Z, BraA09t40944Z, BraA05t21620Z, BraA04t17595Z

MapMan bin: RNA biosynthesis > transcriptional regulation > transcription factor (ELF3)
Identifier: 15.5.27
Parent bin: RNA biosynthesis > transcriptional regulation
